MapMan bin: RNA homeostasis > post-transcriptional regulator activities > other posttranscriptional regulator activities > CWF19-type post-transcriptional regulator
Species: Solanum tuberosum
Database: MapMan bin assignment (Mercator4 v7, UniTato)
Identifier: 16.6.5.4
Parent bin: RNA homeostasis > post-transcriptional regulator activities > other posttranscriptional regulator activities

Genes assigned to this bin (1):
- Soltu.DM.09G025830
